# Pinene, camphor and geraniol degradation - Sphingobium amiense
KEGG pathway sami00907
Organism: Sphingobium amiense (Prokaryotes > Bacteria > Alphaproteobacteria > Sphingobium)
Projected from a reference pathway through KEGG orthologs, so not all of it need apply to this organism.
Class: Metabolism > Metabolism of terpenoids and polyketides

Reactions:
3-Hydroxy-3-(4-methylpent-3-en-1-yl)glutaryl-CoA => 7-Methyl-3-oxo-6-octenoyl-CoA. 3-Hydroxy-3-(4-methylpent-3-en-1-yl)glutaryl-CoA <=> 7-Methyl-3-oxo-6-octenoyl-CoA + Acetate (R08090, EC 4.1.3.4). Catalysed by hydroxymethylglutaryl-CoA lyase: SAMIE_1019210.
7-Methyl-3-oxo-6-octenoyl-CoA => 5-Methylhex-4-enoyl-CoA. 7-Methyl-3-oxo-6-octenoyl-CoA + CoA <=> 5-Methylhex-4-enoyl-CoA + Acetyl-CoA (R08091, EC 2.3.1.16). Catalysed by acetyl-CoA acyltransferase: SAMIE_1015900.
(2E)-5-Methylhexa-2,4-dienoyl-CoA => 3-Hydroxy-5-methylhex-4-enoyl-CoA. (2E)-5-Methylhexa-2,4-dienoyl-CoA + H2O <=> 3-Hydroxy-5-methylhex-4-enoyl-CoA (R08093, EC 4.2.1.17). Catalysed by enoyl-CoA hydratase: SAMIE_1029570; 3-hydroxyacyl-CoA dehydrogenase / enoyl-CoA hydratase / 3-hydroxybutyryl-CoA epimerase: SAMIE_1006320.
3-Hydroxy-5-methylhex-4-enoyl-CoA => 5-Methyl-3-oxo-4-hexenoyl-CoA. 3-Hydroxy-5-methylhex-4-enoyl-CoA + NAD+ <=> 5-Methyl-3-oxo-4-hexenoyl-CoA + NADH + H+ (R08094, EC 1.1.1.35). Catalysed by 3-hydroxyacyl-CoA dehydrogenase / enoyl-CoA hydratase / 3-hydroxybutyryl-CoA epimerase: SAMIE_1006320.
5-Methyl-3-oxo-4-hexenoyl-CoA => 3-Methylcrotonyl-CoA. 5-Methyl-3-oxo-4-hexenoyl-CoA + CoA <=> 3-Methylcrotonyl-CoA + Acetyl-CoA (R08095, EC 2.3.1.16). Catalysed by acetyl-CoA acyltransferase: SAMIE_1015900.
cis-2-Methyl-5-isopropylhexa-2,5-dienoyl-CoA => 3-Hydroxy-2,6-dimethyl-5-methylene-heptanoyl-CoA. cis-2-Methyl-5-isopropylhexa-2,5-dienoyl-CoA + H2O <=> 3-Hydroxy-2,6-dimethyl-5-methylene-heptanoyl-CoA (R06411, EC 4.2.1.17). Catalysed by enoyl-CoA hydratase: SAMIE_1029570; 3-hydroxyacyl-CoA dehydrogenase / enoyl-CoA hydratase / 3-hydroxybutyryl-CoA epimerase: SAMIE_1006320.
trans-2-Methyl-5-isopropylhexa-2,5-dienoyl-CoA => 3-Hydroxy-2,6-dimethyl-5-methylene-heptanoyl-CoA. trans-2-Methyl-5-isopropylhexa-2,5-dienoyl-CoA + H2O <=> 3-Hydroxy-2,6-dimethyl-5-methylene-heptanoyl-CoA (R06412, EC 4.2.1.17). Catalysed by enoyl-CoA hydratase: SAMIE_1029570; 3-hydroxyacyl-CoA dehydrogenase / enoyl-CoA hydratase / 3-hydroxybutyryl-CoA epimerase: SAMIE_1006320.
